Methane metabolism - Fimbriimonas ginsengisoli
KEGG pathway fgi00680
Organism: Fimbriimonas ginsengisoli (Prokaryotes > Bacteria > Armatimonadota > Fimbriimonas)
Genes are placed on KEGG's reference pathway by orthology. The organism may not use every step.
Class: Metabolism > Energy metabolism

[Serine biosynthesis, glycerate-3P => serine (module M00020, partly present)]
(1) 3-Phospho-D-glycerate => 3-Phosphonooxypyruvate. 3-Phospho-D-glycerate + NAD+ <=> 3-Phosphonooxypyruvate + NADH + H+ (R01513, EC 1.1.1.95). Catalysed by D-3-phosphoglycerate dehydrogenase / 2-oxoglutarate reductase: OP10G_1022.
(2) 3-Phosphonooxypyruvate => O-Phospho-L-serine. O-Phospho-L-serine + 2-Oxoglutarate <=> 3-Phosphonooxypyruvate + L-Glutamate (R04173, EC 2.6.1.52). Catalysed by phosphoserine aminotransferase: OP10G_2941.
(3) O-Phospho-L-serine => L-Serine. Reaction R00582. No gene is listed for this step.

[Formaldehyde assimilation, ribulose monophosphate pathway (module M00345, partly present)]
(1) D-Ribulose 5-phosphate + Formaldehyde => D-arabino-Hex-3-ulose 6-phosphate. Reaction R05338. No gene is listed for this step.
(2) D-arabino-Hex-3-ulose 6-phosphate => D-Fructose 6-phosphate. Reaction R05339. No gene is listed for this step.
(3) D-Fructose 6-phosphate => D-Fructose 1,6-bisphosphate. ATP + D-Fructose 6-phosphate <=> ADP + D-Fructose 1,6-bisphosphate (R00756, EC 2.7.1.11). Catalysed by 6-phosphofructokinase 1: OP10G_2957; ATP-dependent phosphofructokinase / diphosphate-dependent phosphofructokinase: OP10G_3198.
(4) D-Fructose 1,6-bisphosphate <=> D-Glyceraldehyde 3-phosphate. D-Fructose 1,6-bisphosphate <=> Glycerone phosphate + D-Glyceraldehyde 3-phosphate (R01068, EC 4.1.2.13). Catalysed by fructose-bisphosphate aldolase, class II: OP10G_4523; fructose-bisphosphate aldolase, class I: OP10G_1117.

[Further reactions]
* Glycine => L-Serine. 5,10-Methylenetetrahydrofolate + Glycine + H2O <=> Tetrahydrofolate + L-Serine (R00945, EC 2.1.2.1). Catalysed by glycine hydroxymethyltransferase: OP10G_3875.
* D-Glycerate => 2-Phospho-D-glycerate. D-Glycerate + ATP <=> 2-Phospho-D-glycerate + ADP (R08572, EC 2.7.1.165). Catalysed by glycerate 2-kinase: OP10G_3674.
* 2-Phospho-D-glycerate <=> Phosphoenolpyruvate. 2-Phospho-D-glycerate <=> Phosphoenolpyruvate + H2O (R00658, EC 4.2.1.11). Catalysed by enolase 1/2/3: OP10G_3733.
* Phosphoenolpyruvate => Oxaloacetate. Orthophosphate + Oxaloacetate <=> H2O + Phosphoenolpyruvate + CO2 (R00345, EC 4.1.1.31). Catalysed by phosphoenolpyruvate carboxylase: OP10G_1525.
* Acetate <=> Acetyl-CoA. ATP + Acetate + CoA <=> AMP + Diphosphate + Acetyl-CoA (R00235, EC 6.2.1.1). Catalysed by acetyl-CoA synthetase: OP10G_4581.
* L-Serine => 5,10-Methylenetetrahydromethanopterin. L-Serine + 5,6,7,8-Tetrahydromethanopterin <=> 5,10-Methylenetetrahydromethanopterin + Glycine + H2O (R09099, EC 2.1.2.1). Catalysed by glycine hydroxymethyltransferase: OP10G_3875.
* 2-Phospho-D-glycerate <=> 3-Phospho-D-glycerate (R01518, EC 5.4.2.11, 5.4.2.12). Catalysed by 2,3-bisphosphoglycerate-dependent phosphoglycerate mutase: OP10G_3575; 2,3-bisphosphoglycerate-dependent phosphoglycerate mutase: OP10G_0093; 2,3-bisphosphoglycerate-independent phosphoglycerate mutase: OP10G_4651.
* Pyruvate => Phosphoenolpyruvate. ATP + Pyruvate + H2O <=> AMP + Phosphoenolpyruvate + Orthophosphate (R00199, EC 2.7.9.2). Catalysed by pyruvate, water dikinase: OP10G_3228.
* S-(Hydroxymethyl)glutathione => S-Formylglutathione. S-(Hydroxymethyl)glutathione + NAD+ <=> S-Formylglutathione + NADH + H+ (R06983, EC 1.1.1.284). Catalysed by S-(hydroxymethyl)glutathione dehydrogenase / alcohol dehydrogenase: OP10G_2436.
